Lipid metabolism > fatty acid metabolism > fatty acid degradation > alternative beta-oxidation > monofunctionial hydroxyacyl-CoA dehydrogenase
Solanum lycopersicum, MapMan bin assignment (MapMan store resource 539)

Identifier: 5.1.9.3.2
Parent bin: Lipid metabolism > fatty acid metabolism > fatty acid degradation > alternative beta-oxidation

Genes assigned to this bin (2):
- LOC101261954 (probable acyl-CoA dehydrogenase IBR3)
- LOC101267526 (probable acyl-CoA dehydrogenase IBR3)
